Organism: Triticum turgidum
Source: MapMan bin assignment (PLAZA 5.0)

Genes assigned to this bin (2):
- TRITD3Bv1G031160
- TRITD3Av1G027230

MapMan bin: RNA processing > RNA surveillance > exosome complex > associated co-factor activities > regulatory cofactor (RST1)
Identifier: 16.4.1.2.7
Parent bin: RNA processing > RNA surveillance > exosome complex > associated co-factor activities
